Organism: Limihaloglobus sulfuriphilus SM-Chi-D1, genome GCF_001999965.1 (Planctomycetota); 2 of 5 orthologous groups of one pathway present.

- GcvT, Glycine cleavage system protein T (aminomethyltransferase) (COG0404; EC 2.1.2.10): SMSP2_RS09990 (WP_146683814.1, 243 aa)
  N(6)-[(R)-S(8)-aminomethyldihydrolipoyl]-L-lysyl-[protein] + (6S)-5,6,7,8-tetrahydrofolate = N(6)-[(R)-dihydrolipoyl]-L-lysyl-[protein] + (6R)-5,10-methylene-5,6,7,8-tetrahydrofolate + NH4(+)
- Lpd, Dihydrolipoyl dehydrogenase (COG1249; EC 1.8.1.4): SMSP2_RS07515 (WP_146683366.1, 475 aa), SMSP2_RS14650 (WP_146684761.1, 461 aa)
  N(6)-[(R)-dihydrolipoyl]-L-lysyl-[protein] + NAD(+) = N(6)-[(R)-lipoyl]-L-lysyl-[protein] + NADH + H(+)
Not found in this genome: GcvP1 (COG0403), GcvP2 (COG1003), GcvH (COG0509)

Pathway or system: Glycine cleavage.
